Pathway: Teichoic acid biosynthesis - Borrelia lusitaniae
KEGG pathway blus00552
Organism: Borrelia lusitaniae (Prokaryotes > Bacteria > Spirochaetota > Borreliella)
Genes are placed on KEGG's reference pathway by orthology. The organism may not use every step.
Class: Metabolism > Glycan biosynthesis and metabolism

Reactions:
di-trans,poly-cis-Undecaprenyl diphosphate => di-trans,poly-cis-Undecaprenyl phosphate. di-trans,poly-cis-Undecaprenyl diphosphate + H2O <=> di-trans,poly-cis-Undecaprenyl phosphate + Orthophosphate (R05627, EC 3.6.1.27). Catalysed by undecaprenyl-diphosphatase: QIA24_01985.
UDP-D-glucose + 1,2-Diacyl-sn-glycerol => alpha-Glc-DAG. UDP-D-glucose + 1,2-Diacyl-sn-glycerol <=> UDP + alpha-Glc-DAG (R12902, EC 2.4.1.337). Catalysed by 1,2-diacylglycerol 3-alpha-glucosyltransferase: QIA24_02955.
